L-ascorbate biosynthesis in Actinomadura darangshiensis

Class: Cofactor biosynthesis. Proteins placed by automatic annotation (unreviewed entries).

Other members. Genes: E1293_23365 (A0A4R5B1H9)
